A KEGG organism pathway
Organism: Chromobacterium phragmitis IIBBL 274-1 (Prokaryotes > Bacteria > Betaproteobacteria > Chromobacterium)
Genes are placed on KEGG's reference pathway by orthology. The organism may not use every step.

[Reaction sequence 1]
1. Acetyl-CoA <=> Acetyl phosphate. Acetyl-CoA + Orthophosphate <=> CoA + Acetyl phosphate (R00230, EC 2.3.1.8). Catalysed by phosphate acetyltransferase: DK843_09275; phosphate acetyltransferase: DK843_20700.
2. Acetyl phosphate <=> Acetate. ATP + Acetate <=> ADP + Acetyl phosphate (R00315, EC 2.7.2.1). Catalysed by acetate kinase: DK843_09280, DK843_20705.

[Reaction sequence 2 (genes listed for only part of it)]
1. Acetyl-CoA => Pyruvate. Reaction R01196 or R10866. No gene is listed for this step.
2. Pyruvate => Phosphoenolpyruvate. ATP + Pyruvate + H2O <=> AMP + Phosphoenolpyruvate + Orthophosphate (R00199, EC 2.7.9.2). Catalysed by pyruvate, water dikinase: DK843_09105.
3. Phosphoenolpyruvate => Oxaloacetate. Orthophosphate + Oxaloacetate <=> H2O + Phosphoenolpyruvate + CO2 (R00345, EC 4.1.1.31). Catalysed by phosphoenolpyruvate carboxylase: DK843_14625.
4. Oxaloacetate => (S)-Malate. (S)-Malate + NAD+ <=> Oxaloacetate + NADH + H+ (R00342, EC 1.1.1.37). Catalysed by malate dehydrogenase: DK843_18325.
5. (S)-Malate <=> Fumarate. (S)-Malate <=> Fumarate + H2O (R01082, EC 4.2.1.2). Catalysed by fumarate hydratase, class I: DK843_07800; fumarate hydratase, class II: fumC (DK843_09410), fumC (DK843_18605).
6. Fumarate <=> Succinate. Quinone + Succinate <=> Hydroquinone + Fumarate (R02164, EC 1.3.5.1). Catalysed by succinate dehydrogenase flavoprotein subunit: sdhA (DK843_18345); succinate dehydrogenase iron-sulfur subunit: sdhB (DK843_18350); succinate dehydrogenase cytochrome b subunit: sdhC (DK843_18335); succinate dehydrogenase membrane anchor subunit: sdhD (DK843_18340); succinate dehydrogenase flavoprotein subunit: DK843_07250; succinate dehydrogenase iron-sulfur subunit: DK843_07245; succinate dehydrogenase subunit C: DK843_07240; succinate dehydrogenase subunit D: DK843_07235.
7. Succinate => Succinyl-CoA. ATP + Succinate + CoA <=> ADP + Orthophosphate + Succinyl-CoA (R00405, EC 6.2.1.5). Catalysed by succinyl-CoA synthetase alpha subunit: DK843_18395; succinyl-CoA synthetase beta subunit: DK843_18390.
8. Succinyl-CoA => 2-Oxoglutarate. Reaction R01197. No gene is listed for this step.
9. 2-Oxoglutarate => Isocitrate. Isocitrate + NADP+ <=> 2-Oxoglutarate + CO2 + NADPH + H+ (R00267, EC 1.1.1.42). Catalysed by isocitrate dehydrogenase: DK843_08880.
10. Isocitrate => cis-Aconitate. Isocitrate <=> cis-Aconitate + H2O (R01900, EC 4.2.1.3). Catalysed by aconitate hydratase: acnA (DK843_09405); aconitate hydratase 2 / 2-methylisocitrate dehydratase: acnB (DK843_02380).
11. cis-Aconitate => Citrate. Citrate <=> cis-Aconitate + H2O (R01325, EC 4.2.1.3). Catalysed by aconitate hydratase: acnA; aconitate hydratase 2 / 2-methylisocitrate dehydratase: acnB.
12. Citrate => (3S)-Citryl-CoA. Reaction R01322. No gene is listed for this step.
13. (3S)-Citryl-CoA => Oxaloacetate + Acetyl-CoA. Reaction R00354. No gene is listed for this step.

[Further reactions]
  Acetyl-CoA => Malonyl-CoA. ATP + Acetyl-CoA + HCO3- <=> ADP + Orthophosphate + Malonyl-CoA (R00742, EC 6.4.1.2). Catalysed by acetyl-CoA carboxylase, biotin carboxylase subunit: accC (DK843_17880); acetyl-CoA carboxylase carboxyl transferase subunit alpha: DK843_06150; acetyl-CoA carboxylase carboxyl transferase subunit beta: DK843_03710; acetyl-CoA carboxylase biotin carboxyl carrier protein: DK843_17885.
  Acetoacetyl-CoA => Acetyl-CoA. 2 Acetyl-CoA <=> CoA + Acetoacetyl-CoA (R00238, EC 2.3.1.9). Catalysed by acetyl-CoA C-acetyltransferase: DK843_00695, DK843_03835.
  CO2 => Formate. CO2 + Hydrogen <=> Formate (R12754, EC 1.17.98.5). Catalysed by formate dehydrogenase (hydrogenase) / hydrogen-dependent carbon dioxide reductase: DK843_19105.
  10-Formyltetrahydrofolate => 5,10-Methenyltetrahydrofolate. 5,10-Methenyltetrahydrofolate + H2O <=> 10-Formyltetrahydrofolate + H+ (R01655, EC 3.5.4.9). Catalysed by methylenetetrahydrofolate dehydrogenase (NADP+) / methenyltetrahydrofolate cyclohydrolase: DK843_22285.
  5,10-Methenyltetrahydrofolate => 5,10-Methylenetetrahydrofolate. 5,10-Methylenetetrahydrofolate + NADP+ <=> 5,10-Methenyltetrahydrofolate + NADPH (R01220, EC 1.5.1.5). Catalysed by methylenetetrahydrofolate dehydrogenase (NADP+) / methenyltetrahydrofolate cyclohydrolase: DK843_22285.
  5,10-Methylenetetrahydrofolate => 5-Methyltetrahydrofolate. 5-Methyltetrahydrofolate + NAD+ <=> 5,10-Methylenetetrahydrofolate + NADH + H+ (R07168, EC 1.5.1.54). Catalysed by methylenetetrahydrofolate reductase (NADH): metF (DK843_17775).
  Acetate => Acetyl-CoA. ATP + Acetate + CoA <=> AMP + Diphosphate + Acetyl-CoA (R00235, EC 6.2.1.1). Catalysed by acetyl-CoA synthetase: acs (DK843_06565).

The pathway described above: Carbon fixation pathways in prokaryotes - Chromobacterium phragmitis IIBBL 274-1
KEGG pathway chrb00720
Class: Metabolism > Energy metabolism

[Modules complete in this genome]
  Phosphate acetyltransferase-acetate kinase pathway, acetyl-CoA => acetate (M00579)
